Pentose phosphate pathway - Devosia oryziradicis
KEGG pathway doy00030
Organism: Devosia oryziradicis (Prokaryotes > Bacteria > Alphaproteobacteria > Devosia)
Genes are placed on KEGG's reference pathway by orthology. The organism may not use every step.
Class: Metabolism > Carbohydrate metabolism

Pentose phosphate pathway (Pentose phosphate cycle) (module M00004, complete in this genome):
1) beta-D-Glucose 6-phosphate => D-Glucono-1,5-lactone 6-phosphate. beta-D-Glucose 6-phosphate + NADP+ <=> D-Glucono-1,5-lactone 6-phosphate + NADPH + H+ (R02736, EC 1.1.1.363, 1.1.1.49). Catalysed by glucose-6-phosphate 1-dehydrogenase: zwf (JI749_16170). Alternatively: beta-D-Glucose 6-phosphate + NAD+ <=> D-Glucono-1,5-lactone 6-phosphate + NADH + H+ (R10907, EC 1.1.1.363). Catalysed by glucose-6-phosphate 1-dehydrogenase: zwf.
2) D-Glucono-1,5-lactone 6-phosphate => 6-Phospho-D-gluconate. D-Glucono-1,5-lactone 6-phosphate + H2O <=> 6-Phospho-D-gluconate (R02035, EC 3.1.1.31). Catalysed by 6-phosphogluconolactonase: pgl (JI749_16165).
3) 6-Phospho-D-gluconate => D-Ribulose 5-phosphate. 6-Phospho-D-gluconate + NADP+ <=> D-Ribulose 5-phosphate + CO2 + NADPH + H+ (R01528, EC 1.1.1.44). Catalysed by 6-phosphogluconate dehydrogenase: gndA (JI749_10320). Alternatively: 6-Phospho-D-gluconate + NAD+ <=> D-Ribulose 5-phosphate + CO2 + NADH + H+ (R10221, EC 1.1.1.343). Catalysed by 6-phosphogluconate dehydrogenase: gndA.
4) D-Ribulose 5-phosphate <=> D-Xylulose 5-phosphate (R01529, EC 5.1.3.1). Catalysed by ribulose-phosphate 3-epimerase: JI749_10110.
5) From the product of step 3: D-Ribulose 5-phosphate <=> D-Ribose 5-phosphate. D-Ribose 5-phosphate <=> D-Ribulose 5-phosphate (R01056, EC 5.3.1.6). Catalysed by ribose 5-phosphate isomerase A: rpiA (JI749_14590).
6) D-Ribose 5-phosphate + D-Xylulose 5-phosphate <=> Sedoheptulose 7-phosphate + D-Glyceraldehyde 3-phosphate. Sedoheptulose 7-phosphate + D-Glyceraldehyde 3-phosphate <=> D-Ribose 5-phosphate + D-Xylulose 5-phosphate (R01641, EC 2.2.1.1). Catalysed by transketolase: tkt (JI749_06005).
7) Sedoheptulose 7-phosphate + D-Glyceraldehyde 3-phosphate <=> D-Erythrose 4-phosphate + D-Fructose 6-phosphate (R08575, EC 2.2.1.2). Catalysed by transaldolase: fsa (JI749_16515).
8) D-Erythrose 4-phosphate + D-Xylulose 5-phosphate <=> D-Fructose 6-phosphate + D-Glyceraldehyde 3-phosphate. D-Fructose 6-phosphate + D-Glyceraldehyde 3-phosphate <=> D-Erythrose 4-phosphate + D-Xylulose 5-phosphate (R01067, EC 2.2.1.1). Catalysed by transketolase: tkt.
9) D-Fructose 6-phosphate <=> alpha-D-Glucose 6-phosphate. alpha-D-Glucose 6-phosphate <=> D-Fructose 6-phosphate (R13199, EC 5.3.1.9). Catalysed by glucose-6-phosphate isomerase: pgi (JI749_12615).
10) alpha-D-Glucose 6-phosphate <=> beta-D-Glucose 6-phosphate (R02739, EC 5.3.1.9). Catalysed by glucose-6-phosphate isomerase: pgi.

Entner-Doudoroff pathway, glucose-6P => glyceraldehyde-3P + pyruvate (module M00008, complete in this genome):
1) beta-D-Glucose 6-phosphate => D-Glucono-1,5-lactone 6-phosphate. Reaction R02736 (zwf), as in step 1 of module M00004.
2) D-Glucono-1,5-lactone 6-phosphate => 6-Phospho-D-gluconate. Reaction R02035 (pgl), as in step 2 of module M00004.
3) 6-Phospho-D-gluconate => 2-Dehydro-3-deoxy-6-phospho-D-gluconate. 6-Phospho-D-gluconate <=> 2-Dehydro-3-deoxy-6-phospho-D-gluconate + H2O (R02036, EC 4.2.1.12). Catalysed by phosphogluconate dehydratase: JI749_16160.
4) 2-Dehydro-3-deoxy-6-phospho-D-gluconate <=> D-Glyceraldehyde 3-phosphate + Pyruvate (R05605, EC 4.1.2.14). Catalysed by 2-dehydro-3-deoxyphosphogluconate aldolase / (4S)-4-hydroxy-2-oxoglutarate aldolase: eda (JI749_05105).

Further reactions:
- D-Fructose 1,6-bisphosphate <=> D-Glyceraldehyde 3-phosphate. D-Fructose 1,6-bisphosphate <=> Glycerone phosphate + D-Glyceraldehyde 3-phosphate (R01068, EC 4.1.2.13). Catalysed by fructose-bisphosphate aldolase, class I: JI749_05985.
- D-Ribose 5-phosphate <=> 5-Phospho-alpha-D-ribose 1-diphosphate. ATP + D-Ribose 5-phosphate <=> AMP + 5-Phospho-alpha-D-ribose 1-diphosphate (R01049, EC 2.7.6.1). Catalysed by ribose-phosphate pyrophosphokinase: JI749_07690.
- 2-Dehydro-3-deoxy-D-gluconate => 2-Dehydro-3-deoxy-6-phospho-D-gluconate. ATP + 2-Dehydro-3-deoxy-D-gluconate <=> ADP + 2-Dehydro-3-deoxy-6-phospho-D-gluconate (R01541, EC 2.7.1.45). Catalysed by 2-dehydro-3-deoxygluconokinase: JI749_17175.
- D-Fructose 1,6-bisphosphate => D-Fructose 6-phosphate. D-Fructose 1,6-bisphosphate + H2O <=> D-Fructose 6-phosphate + Orthophosphate (R00762, EC 3.1.3.11). Catalysed by fructose-1,6-bisphosphatase I: JI749_14470; fructose-1,6-bisphosphatase II / sedoheptulose-1,7-bisphosphatase: glpX (JI749_13180).
- alpha-D-Glucose 6-phosphate <=> beta-D-Fructose 6-phosphate (R02740, EC 5.3.1.9). Catalysed by glucose-6-phosphate isomerase: pgi.
- D-Gluconic acid => 6-Phospho-D-gluconate. ATP + D-Gluconic acid <=> ADP + 6-Phospho-D-gluconate (R01737, EC 2.7.1.12). Catalysed by gluconokinase: JI749_10310.
- D-Glycerate => 2-Phospho-D-glycerate. D-Glycerate + ATP <=> 2-Phospho-D-glycerate + ADP (R08572, EC 2.7.1.165). Catalysed by glycerate 2-kinase: JI749_01060.
- D-Glucono-1,5-lactone => D-Gluconic acid. D-Glucono-1,5-lactone + H2O <=> D-Gluconic acid (R01519, EC 3.1.1.17). Catalysed by gluconolactonase: JI749_05025.
- D-Ribose <=> D-Ribose 5-phosphate. ATP + D-Ribose <=> ADP + D-Ribose 5-phosphate (R01051, EC 2.7.1.15). Catalysed by ribokinase: JI749_02120.
- alpha-D-Ribose 1-phosphate <=> D-Ribose 5-phosphate (R01057, EC 5.4.2.2, 5.4.2.7). Catalysed by phosphoglucomutase: JI749_08235; phosphopentomutase: JI749_00100.
- 2-Deoxy-D-ribose 1-phosphate <=> 2-Deoxy-D-ribose 5-phosphate (R02749, EC 5.4.2.7). Catalysed by phosphopentomutase: JI749_00100.
- 2-Deoxy-D-ribose 5-phosphate <=> D-Glyceraldehyde 3-phosphate. 2-Deoxy-D-ribose 5-phosphate <=> D-Glyceraldehyde 3-phosphate + Acetaldehyde (R01066, EC 4.1.2.4). Catalysed by deoxyribose-phosphate aldolase: deoC (JI749_00115).
- Deoxyribose <=> 2-Deoxy-D-ribose 5-phosphate. 2-Deoxy-D-ribose 5-phosphate + ADP <=> Deoxyribose + ATP (R02750, EC 2.7.1.15). Catalysed by ribokinase: JI749_02120.
- D-Glucose => D-Glucono-1,5-lactone. D-Glucose + Ubiquinone <=> D-Glucono-1,5-lactone + Ubiquinol (R06620, EC 1.1.5.2). Catalysed by quinoprotein glucose dehydrogenase: JI749_00660.
- D-Ribose 1,5-bisphosphate => 5-Phospho-alpha-D-ribose 1-diphosphate. D-Ribose 1,5-bisphosphate + ATP <=> 5-Phospho-alpha-D-ribose 1-diphosphate + ADP (R06836, EC 2.7.4.23). Catalysed by ribose 1,5-bisphosphokinase: phnN (JI749_01075).

Modules complete in this genome:
- Glucuronate degradation, glucuronate => pyruvate + glyceraldehyde-3P (M00061)
- Pentose phosphate pathway (Pentose phosphate cycle) (M00004)
- PRPP biosynthesis, ribose-5P => PRPP (M00005)
- Pentose phosphate pathway, oxidative phase, glucose-6P => ribulose-5P (M00006)
- Pentose phosphate pathway, non-oxidative phase, fructose-6P => ribose-5P (M00007)
- Entner-Doudoroff pathway, glucose-6P => glyceraldehyde-3P + pyruvate (M00008)
